MTMR1: predicted functional interactions
Reactome functional interaction network. Organism: Homo sapiens.

MTMR1 has a predicted functional interaction (classifier score) with PIP4K2A (0.91), SBF1 (0.89).